# Cationic antimicrobial peptide (CAMP) resistance - Xanthomonas cucurbitae
KEGG pathway xcz01503
Organism: Xanthomonas cucurbitae (Prokaryotes > Bacteria > other Gammaproteobacteria > Xanthomonas)
Projected from a reference pathway through KEGG orthologs, so not all of it need apply to this organism.
Only part of this genome's gene assignments is listed here.
Class: Human Diseases > Drug resistance: antimicrobial

Interactions and regulation (reference wiring, genes placed by orthology)
- C18G peptide activates EBN15_18735 [phoQ].
- EBN15_09835 [acrA]/EBN15_11060 [acrA]/EBN15_14705 [acrA] binds EBN15_09830 [acrB]/EBN15_14700 [acrB].
- The complex of EBN15_09835 [acrA]/EBN15_11060 [acrA]/EBN15_14705 [acrA] + EBN15_09830 [acrB]/EBN15_14700 [acrB] binds EBN15_15490 [tolC].
- EBN15_05910 [lpxA] activates KDO2-lipid A.

Genes
- EBN15_05910: acyl-ACP--UDP-N-acetylglucosamine O-acyltransferase [K00677; EC 2.3.1.129]
- EBN15_09835: efflux RND transporter periplasmic adaptor subunit [K03585]
- EBN15_11060: efflux RND transporter periplasmic adaptor subunit [K03585]
- EBN15_14705: efflux RND transporter periplasmic adaptor subunit [K03585]
- EBN15_15780: thiol:disulfide interchange protein DsbA/DsbL [K03673; EC 1.8.4.15]
- EBN15_15785: thiol:disulfide interchange protein DsbA/DsbL [K03673; EC 1.8.4.15]
- EBN15_04895: phosphoethanolamine transferase [K03760; EC 2.7.8.43]
- EBN15_05505: DegQ family serine endoprotease [K04771; EC 3.4.21.107]
- EBN15_18735: two-component sensor histidine kinase [K07637; EC 2.7.13.3]
- EBN15_15490: hypothetical protein [K12340]
- mprF (EBN15_05755): bifunctional lysylphosphatidylglycerol flippase/synthetase MprF [K14205; EC 2.3.2.3]
- EBN15_09830: multidrug efflux RND transporter permease subunit [K18138]
- EBN15_14700: efflux RND transporter permease subunit [K18138]
